Mureine biosynthesis in Conchiformibius steedae DSM 2580

Genome GCF_014054725.1 (Betaproteobacteria); 11 of 11 orthologous groups present.

- MurA, UDP-N-acetylglucosamine enolpyruvyl transferase (COG0766; EC 2.5.1.7): H3L98_RS09690 (WP_027021851.1, 417 aa)
- MurB, UDP-N-acetylmuramate dehydrogenase (COG0812; 1.3.1.98): H3L98_RS02050 (WP_027022173.1, 341 aa)
- MurC, UDP-N-acetylmuramate-alanine ligase (COG0773; EC 6.3.2.8): H3L98_RS07805 (WP_034333046.1, 457 aa), H3L98_RS09730 (WP_027021856.1, 470 aa)
- MurD, UDP-N-acetylmuramoylalanine-D-glutamate ligase (COG0771; EC 6.3.2.9): H3L98_RS05870 (WP_027021176.1, 446 aa)
- MurE, UDP-N-acetylmuramyl tripeptide synthase (COG0769; EC 6.3.2.13): H3L98_RS05845 (WP_027021171.1, 500 aa)
- MurF, UDP-N-acetylmuramyl pentapeptide synthase (COG0770; EC 6.3.2.10): H3L98_RS05855 (WP_051531947.1, 464 aa)
- Rfe, UDP-N-acetylmuramyl pentapeptide phosphotransferase/UDP-N-acetylglucosamine-1-phosphate transferase (COG0472; EC 2.7.8.13): H3L98_RS05860 (WP_027021174.1, 376 aa)
- MurG, UDP-N-acetylglucosamine:LPS N-acetylglucosamine transferase (COG0707; EC 2.4.1.227): H3L98_RS05935 (WP_027021187.1, 359 aa)
- MurI, Glutamate racemase (COG0796; EC 5.1.1.3): H3L98_RS08595 (WP_027021654.1, 269 aa)
- DdlA, D-alanine-D-alanine ligase (COG1181; EC 6.3.2.4): H3L98_RS09725 (WP_027021855.1, 307 aa)
- Alr, Alanine racemase (COG0787; EC 5.1.1.1): H3L98_RS03260 (WP_027022778.1, 350 aa)
